MapMan bin: Carbohydrate metabolism > starch metabolism > granule initiation > initiation factor (PTST2)
Species: Musa acuminata
Database: MapMan bin assignment (PLAZA 5.0)
Identifier: 3.2.1.1
Parent bin: Carbohydrate metabolism > starch metabolism > granule initiation

Genes assigned to this bin (3):
- Ma08_g20170
- Ma07_g12040
- Ma09_g10570
